Organism: Setaria italica
Source: MapMan bin assignment (PLAZA 5.0)

Genes assigned to this bin (2):
- Seita.9G405500
- Seita.6G088100

MapMan bin: RNA processing > organelle machinery > pre-mRNA splicing > mitochondrial RNA splicing > group-II intron splicing > splicing factor (mPTH)
Identifier: 16.11.4.2.1.9
Parent bin: RNA processing > organelle machinery > pre-mRNA splicing > mitochondrial RNA splicing > group-II intron splicing
